Fatty Acid Degradation in Flavobacterium degerlachei DSM 15718
Subsystem of EMBL GEMs Flavobacterium degerlachei DSM 15718, a genome-scale metabolic model of Flavobacterium degerlachei DSM 15718. It holds 3 reactions and 4 genes.
The model file names no subsystems; reactions are grouped by the subsystem or pathway that their identifiers have in BiGG, VMH, KEGG or MetaCyc, so a group may be only a fragment of its pathway.

reaction | equation | compartment | EC | gene rule | PMID
Acyl-CoA dehydrogenase (butanoyl-CoA) | Crotonoyl-CoA + H+ + NADH -> Butanoyl-CoA + NAD+ | cytosol | 1.3.99.2 | WP_091429308.1 or WP_091430343.1 or WP_091431993.1 | -
Acyl-CoA dehydrogenase (hexanoyl-CoA) | H+ + Trans-Hex-2-enoyl-CoA + NADH -> Hexanoyl-CoA (n-C6:0CoA) + NAD+ | cytosol | 1.3.1.44 | WP_091430343.1 | -
Fatty acid  CoA ligase  tetradecanoate | ATP + CoA + Tetradecanoate (n-C14:0) -> AMP + Diphosphate + Tetradecanoyl-CoA (n-C14:0CoA) | cytosol | - | WP_091431495.1 | -

Genes: WP_091429308.1, WP_091430343.1, WP_091431993.1, WP_091431495.1